Peptidoglycan degradation in Chimaeribacter californicus

Class: Cell wall degradation. Proteins placed by automatic annotation (unreviewed entries).

Member. Genes: mpaA (CYR55_13660, A0A2N5E3P0)
  L-alanyl-gamma-D-glutamyl-meso-2,6-diaminopimelate + H2O = L-alanyl-D-glutamate + meso-2,6-diaminopimelate [RHEA:28398]
